DNA damage response > nucleotide excision repair (NER) > multi-functional TFIIh complex
Physcomitrium patens, MapMan bin assignment (PLAZA 5.0)

Identifier: 14.6.3
Parent bin: DNA damage response > nucleotide excision repair (NER)
Child terms with annotated genes: DNA damage response > nucleotide excision repair (NER) > multi-functional TFIIh complex > CAK kinase module (6); DNA damage response > nucleotide excision repair (NER) > multi-functional TFIIh complex > core module (7)

DNA damage response > nucleotide excision repair (NER) > multi-functional TFIIh complex > CAK kinase module (6):
- LOC112294932 (cyclin-dependent kinase D-2)
- Pp3c27_2950
- LOC112282446 (cyclin-H1-1)
- LOC112285242 (uncharacterized LOC112285242)
- LOC112290062 (cyclin-dependent kinase D-2)
- LOC112290977 (cyclin-dependent kinase D-1)

DNA damage response > nucleotide excision repair (NER) > multi-functional TFIIh complex > core module (7):
- LOC112273411 (general transcription and DNA repair factor IIH subunit TFB4)
- LOC112276815 (general transcription factor IIH subunit 2)
- LOC112277742 (general transcription and DNA repair factor IIH subunit TFB1-1)
- LOC112279971 (general transcription and DNA repair factor IIH subunit TFB2)
- LOC112283862 (general transcription and DNA repair factor IIH helicase/translocase subunit XPB1)
- LOC112288023 (general transcription and DNA repair factor IIH helicase subunit XPD)
- LOC112292450 (general transcription and DNA repair factor IIH subunit TFB5)
